Vitamin B12 metabolism in Caenorhabditis elegans
Subsystem of Worm-GEM, a genome-scale metabolic model of Caenorhabditis elegans, version 2.1.0. It holds 3 reactions and 2 genes.

1. aquacob(III)alamin reduction (MAR08613)
   2 aquacob(III)alamin + NADH -> 2 cob(II)alamin + H+ + 2 H2O + NAD+  (cytosol)

2. ATP:cob(I)alamin Co-beta-adenosyltransferase (MAR08615), EC 2.5.1.17
   cob(II)alamin + NADH <-> cob(I)alamin + H+ + NAD+  (mitochondria)
   Genes: mmab-1 or mmaa-1

3. ATP:cob(I)alamin Co-beta-adenosyltransferase (MAR08616), EC 2.5.1.17
   ATP + cob(I)alamin + H+ <-> cobamide-coenzyme + triphosphate  (mitochondria)
   Genes: mmab-1 or mmaa-1

Genes: mmab-1, mmaa-1